A KEGG organism pathway
Organism: Deinococcus puniceus (Prokaryotes > Bacteria > Deinococcota > Deinococcus)
The steps and any description are KEGG's general ones. This genome's genes are matched to them by orthology.

## Reaction sequence 1
(1) 5-Phospho-alpha-D-ribose 1-diphosphate + L-Glutamine => 5-Phosphoribosylamine. 5-Phosphoribosylamine + Diphosphate + L-Glutamate <=> L-Glutamine + 5-Phospho-alpha-D-ribose 1-diphosphate + H2O (R01072, EC 2.4.2.14). Catalysed by amidophosphoribosyltransferase: SU48_01200.
(2) 5-Phosphoribosylamine => 5'-Phosphoribosylglycinamide. ATP + 5-Phosphoribosylamine + Glycine <=> ADP + Orthophosphate + 5'-Phosphoribosylglycinamide (R04144, EC 6.3.4.13). Catalysed by phosphoribosylamine---glycine ligase: SU48_09210.
(3) 5'-Phosphoribosylglycinamide => 5'-Phosphoribosyl-N-formylglycinamide. 10-Formyltetrahydrofolate + 5'-Phosphoribosylglycinamide <=> Tetrahydrofolate + 5'-Phosphoribosyl-N-formylglycinamide (R04325, EC 2.1.2.2). Catalysed by phosphoribosylglycinamide formyltransferase 1: SU48_03240.
(4) 5'-Phosphoribosyl-N-formylglycinamide => 2-(Formamido)-N1-(5'-phosphoribosyl)acetamidine. ATP + 5'-Phosphoribosyl-N-formylglycinamide + L-Glutamine + H2O <=> ADP + Orthophosphate + 2-(Formamido)-N1-(5'-phosphoribosyl)acetamidine + L-Glutamate (R04463, EC 6.3.5.3). Catalysed by phosphoribosylformylglycinamidine synthase subunit PurS: SU48_01220; phosphoribosylformylglycinamidine synthase subunit PurQ / glutaminase: SU48_01215; phosphoribosylformylglycinamidine synthase subunit PurL: SU48_01205.
(5) 2-(Formamido)-N1-(5'-phosphoribosyl)acetamidine => Aminoimidazole ribotide. ATP + 2-(Formamido)-N1-(5'-phosphoribosyl)acetamidine <=> ADP + Orthophosphate + Aminoimidazole ribotide (R04208, EC 6.3.3.1). Catalysed by phosphoribosylformylglycinamidine cyclo-ligase: SU48_05940.
(6) Aminoimidazole ribotide => 5-Carboxyamino-1-(5-phospho-D-ribosyl)imidazole. ATP + Aminoimidazole ribotide + HCO3- <=> ADP + Orthophosphate + 5-Carboxyamino-1-(5-phospho-D-ribosyl)imidazole (R07404, EC 6.3.4.18). Catalysed by 5-(carboxyamino)imidazole ribonucleotide synthase: SU48_01785.
(7) 5-Carboxyamino-1-(5-phospho-D-ribosyl)imidazole <=> 1-(5-Phospho-D-ribosyl)-5-amino-4-imidazolecarboxylate (R07405, EC 5.4.99.18). Catalysed by 5-(carboxyamino)imidazole ribonucleotide mutase: SU48_01780.
(8) 1-(5-Phospho-D-ribosyl)-5-amino-4-imidazolecarboxylate <=> 1-(5'-Phosphoribosyl)-5-amino-4-(N-succinocarboxamide)-imidazole. ATP + 1-(5-Phospho-D-ribosyl)-5-amino-4-imidazolecarboxylate + L-Aspartate <=> ADP + Orthophosphate + 1-(5'-Phosphoribosyl)-5-amino-4-(N-succinocarboxamide)-imidazole (R04591, EC 6.3.2.6). Catalysed by phosphoribosylaminoimidazole-succinocarboxamide synthase: SU48_01225.
(9) 1-(5'-Phosphoribosyl)-5-amino-4-(N-succinocarboxamide)-imidazole <=> 1-(5'-Phosphoribosyl)-5-amino-4-imidazolecarboxamide. 1-(5'-Phosphoribosyl)-5-amino-4-(N-succinocarboxamide)-imidazole <=> Fumarate + 1-(5'-Phosphoribosyl)-5-amino-4-imidazolecarboxamide (R04559, EC 4.3.2.2). Catalysed by adenylosuccinate lyase: SU48_06950.
(10) 1-(5'-Phosphoribosyl)-5-amino-4-imidazolecarboxamide => 1-(5'-Phosphoribosyl)-5-formamido-4-imidazolecarboxamide. 10-Formyltetrahydrofolate + 1-(5'-Phosphoribosyl)-5-amino-4-imidazolecarboxamide <=> Tetrahydrofolate + 1-(5'-Phosphoribosyl)-5-formamido-4-imidazolecarboxamide (R04560, EC 2.1.2.3). Catalysed by phosphoribosylaminoimidazolecarboxamide formyltransferase / IMP cyclohydrolase: purH (SU48_12055).
(11) 1-(5'-Phosphoribosyl)-5-formamido-4-imidazolecarboxamide <=> IMP. IMP + H2O <=> 1-(5'-Phosphoribosyl)-5-formamido-4-imidazolecarboxamide (R01127, EC 3.5.4.10). Catalysed by phosphoribosylaminoimidazolecarboxamide formyltransferase / IMP cyclohydrolase: purH.

## Reaction sequence 2
(1) IMP => Xanthosine 5'-phosphate. IMP + NAD+ + H2O <=> Xanthosine 5'-phosphate + NADH + H+ (R01130, EC 1.1.1.205). Catalysed by IMP dehydrogenase: SU48_09035.
(2) Xanthosine 5'-phosphate => GMP. ATP + Xanthosine 5'-phosphate + Ammonia <=> AMP + Diphosphate + GMP (R01230, EC 6.3.5.2). Catalysed by GMP synthase (glutamine-hydrolysing): guaA (SU48_05375). Alternatively: ATP + Xanthosine 5'-phosphate + L-Glutamine + H2O <=> AMP + Diphosphate + GMP + L-Glutamate (R01231, EC 6.3.5.2). Catalysed by GMP synthase (glutamine-hydrolysing): guaA.
(3) GMP <=> GDP. ATP + GMP <=> ADP + GDP (R00332, EC 2.7.4.8). Catalysed by guanylate kinase: SU48_02365.
(4) GDP <=> GTP. ATP + GDP <=> ADP + GTP (R00330, EC 2.7.4.6). Catalysed by nucleoside-diphosphate kinase: SU48_08515.

## Reaction sequence 3
(1) IMP => N6-(1,2-Dicarboxyethyl)-AMP. GTP + IMP + L-Aspartate <=> GDP + Orthophosphate + N6-(1,2-Dicarboxyethyl)-AMP (R01135, EC 6.3.4.4). Catalysed by adenylosuccinate synthase: SU48_11760.
(2) N6-(1,2-Dicarboxyethyl)-AMP => AMP. N6-(1,2-Dicarboxyethyl)-AMP <=> Fumarate + AMP (R01083, EC 4.3.2.2). Catalysed by adenylosuccinate lyase: SU48_06950.
(3) AMP <=> ADP. ATP + AMP <=> 2 ADP (R00127, EC 2.7.4.3). Catalysed by adenylate kinase: SU48_11320.
(4) ADP <=> ATP. ATP + NDP <=> ADP + Nucleoside triphosphate (R00331, EC 2.7.4.6). Catalysed by nucleoside-diphosphate kinase: SU48_08515.

## Reaction sequence 4
(1) ADP => dADP. dADP + Thioredoxin disulfide + H2O <=> Thioredoxin + ADP (R02017, EC 1.17.4.1). Catalysed by ribonucleoside-diphosphate reductase alpha chain: SU48_13705.
(2) dADP <=> dATP. ATP + dADP <=> ADP + dATP (R01137, EC 2.7.4.6). Catalysed by nucleoside-diphosphate kinase: SU48_08515.
(3) New starting compound: GDP => dGDP. dGDP + Thioredoxin disulfide + H2O <=> GDP + Thioredoxin (R02019, EC 1.17.4.1). Catalysed by ribonucleoside-diphosphate reductase alpha chain: SU48_13705.
(4) dGDP <=> dGTP. ATP + dGDP <=> ADP + dGTP (R01857, EC 2.7.4.6). Catalysed by nucleoside-diphosphate kinase: SU48_08515.
(5) New starting compound: CDP => dCDP. dCDP + Thioredoxin disulfide + H2O <=> Thioredoxin + CDP (R02024, EC 1.17.4.1). Catalysed by ribonucleoside-diphosphate reductase alpha chain: SU48_13705.
(6) dCDP => dCTP. ATP + dCDP <=> ADP + dCTP (R02326, EC 2.7.4.6). Catalysed by nucleoside-diphosphate kinase: SU48_08515.
(7) New starting compound: UDP => dUDP. dUDP + Thioredoxin disulfide + H2O <=> Thioredoxin + UDP (R02018, EC 1.17.4.1). Catalysed by ribonucleoside-diphosphate reductase alpha chain: SU48_13705.
(8) dUDP => dUTP. ATP + dUDP <=> ADP + dUTP (R02331, EC 2.7.4.6). Catalysed by nucleoside-diphosphate kinase: SU48_08515.

## Reaction sequence 5 (genes listed for only part of it)
(1) AMP => IMP. Reaction R00181. No gene is listed for this step.
(2) IMP => Inosine. IMP + H2O <=> Inosine + Orthophosphate (R01126, EC 3.1.3.5). Catalysed by 5'-nucleotidase: SU48_06330; 5'/3'-nucleotidase: SU48_01320.
(3) From the substrate of step 1: AMP => Adenosine. AMP + H2O <=> Adenosine + Orthophosphate (R00183, EC 3.1.3.5). Catalysed by 5'-nucleotidase: SU48_06330; 5'/3'-nucleotidase: SU48_01320.
(4) Adenosine => Inosine. Adenosine + H2O <=> Inosine + Ammonia (R01560, EC 3.5.4.4). Catalysed by purine-nucleoside/S-methyl-5'-thioadenosine phosphorylase / adenosine deaminase: SU48_13800.
(5) Inosine <=> Hypoxanthine. Inosine + Orthophosphate <=> Hypoxanthine + alpha-D-Ribose 1-phosphate (R01863, EC 2.4.2.1). Catalysed by purine-nucleoside phosphorylase: SU48_05305, SU48_08030; purine-nucleoside/S-methyl-5'-thioadenosine phosphorylase / adenosine deaminase: SU48_13800.
(6) Hypoxanthine => Xanthine. Reaction R01768 or R01769. No gene is listed for this step.
(7) Xanthine => Urate. Reaction R02103 or R02107. No gene is listed for this step.

## Reaction sequence 6 (genes listed for only part of it)
(1) GMP => Guanosine. GMP + H2O <=> Guanosine + Orthophosphate (R01227, EC 3.1.3.5). Catalysed by 5'-nucleotidase: SU48_06330; 5'/3'-nucleotidase: SU48_01320.
(2) Guanosine <=> Guanine. Guanosine + Orthophosphate <=> Guanine + alpha-D-Ribose 1-phosphate (R02147, EC 2.4.2.1). Catalysed by purine-nucleoside phosphorylase: SU48_05305, SU48_08030; purine-nucleoside/S-methyl-5'-thioadenosine phosphorylase / adenosine deaminase: SU48_13800.
(3) Guanine => Xanthine. Reaction R01676. No gene is listed for this step.
(4) Xanthine => Urate. Reaction R02103 or R02107. No gene is listed for this step.

## Further reactions
Urate => 5-Hydroxyisourate. Urate + Oxygen + H2O <=> 5-Hydroxyisourate + Hydrogen peroxide (R02106, EC 1.7.3.3). Catalysed by urate oxidase: SU48_09955.
5-Hydroxyisourate => 5-Hydroxy-2-oxo-4-ureido-2,5-dihydro-1H-imidazole-5-carboxylate. 5-Hydroxyisourate + H2O <=> 5-Hydroxy-2-oxo-4-ureido-2,5-dihydro-1H-imidazole-5-carboxylate (R06601, EC 3.5.2.17). Catalysed by 5-hydroxyisourate hydrolase: SU48_09950.
D-Ribose 5-phosphate => 5-Phospho-alpha-D-ribose 1-diphosphate. ATP + D-Ribose 5-phosphate <=> AMP + 5-Phospho-alpha-D-ribose 1-diphosphate (R01049, EC 2.7.6.1). Catalysed by ribose-phosphate pyrophosphokinase: SU48_04110.
1-(5'-Phosphoribosyl)-5-amino-4-imidazolecarboxamide <=> 5-Amino-4-imidazolecarboxyamide. 1-(5'-Phosphoribosyl)-5-amino-4-imidazolecarboxamide + Diphosphate <=> 5-Amino-4-imidazolecarboxyamide + 5-Phospho-alpha-D-ribose 1-diphosphate (R04378, EC 2.4.2.7). Catalysed by adenine phosphoribosyltransferase: SU48_05315, SU48_05320.
Adenine => Hypoxanthine. Adenine + H2O <=> Hypoxanthine + Ammonia (R01244, EC 3.5.4.2). Catalysed by adenine deaminase: SU48_10755.
Hypoxanthine => IMP. IMP + Diphosphate <=> Hypoxanthine + 5-Phospho-alpha-D-ribose 1-diphosphate (R01132, EC 2.4.2.8). Catalysed by hypoxanthine phosphoribosyltransferase: SU48_08955.
Adenine <=> Deoxyadenosine. Deoxyadenosine + Orthophosphate <=> Adenine + 2-Deoxy-D-ribose 1-phosphate (R02557, EC 2.4.2.1). Catalysed by purine-nucleoside phosphorylase: SU48_05305, SU48_08030.
Deoxyadenosine => dAMP. ATP + Deoxyadenosine <=> ADP + dAMP (R02089, EC 2.7.1.76). Catalysed by deoxyadenosine/deoxycytidine kinase: SU48_00625.
dAMP <=> dADP. ATP + dAMP <=> ADP + dADP (R01547, EC 2.7.4.3). Catalysed by adenylate kinase: SU48_11320.
dAMP <=> Deoxyadenosine. dAMP + H2O <=> Deoxyadenosine + Orthophosphate (R02088, EC 3.1.3.5). Catalysed by 5'-nucleotidase: SU48_06330; 5'/3'-nucleotidase: SU48_01320.
Deoxyinosine <=> Hypoxanthine. Deoxyinosine + Orthophosphate <=> Hypoxanthine + 2-Deoxy-D-ribose 1-phosphate (R02748, EC 2.4.2.1). Catalysed by purine-nucleoside phosphorylase: SU48_05305, SU48_08030.
AMP <=> Adenine. AMP + Diphosphate <=> Adenine + 5-Phospho-alpha-D-ribose 1-diphosphate (R00190, EC 2.4.2.7). Catalysed by adenine phosphoribosyltransferase: SU48_05315, SU48_05320.
Adenosine <=> Adenine. Adenosine + Orthophosphate <=> Adenine + alpha-D-Ribose 1-phosphate (R01561, EC 2.4.2.1). Catalysed by purine-nucleoside phosphorylase: SU48_05305, SU48_08030; purine-nucleoside/S-methyl-5'-thioadenosine phosphorylase / adenosine deaminase: SU48_13800.
Xanthine => Xanthosine 5'-phosphate. Xanthosine 5'-phosphate + Diphosphate <=> Xanthine + 5-Phospho-alpha-D-ribose 1-diphosphate (R02142, EC 2.4.2.22, 2.4.2.8). Catalysed by hypoxanthine phosphoribosyltransferase: SU48_08955; xanthine phosphoribosyltransferase: SU48_11855.
Xanthosine 5'-phosphate => Xanthosine. Xanthosine 5'-phosphate + H2O <=> Xanthosine + Orthophosphate (R02719, EC 3.1.3.5). Catalysed by 5'-nucleotidase: SU48_06330; 5'/3'-nucleotidase: SU48_01320.
Xanthosine <=> Xanthine. Xanthosine + Orthophosphate <=> Xanthine + alpha-D-Ribose 1-phosphate (R02297, EC 2.4.2.1). Catalysed by purine-nucleoside phosphorylase: SU48_05305, SU48_08030.
Urea => HCO3- + Ammonia. Urea + 2 H2O <=> HCO3- + 2 Ammonia (R13420, EC 3.5.1.5). Catalysed by urease subunit alpha: ureC (SU48_10695); urease subunit gamma/beta: SU48_10690.
P1,P4-Bis(5'-adenosyl)tetraphosphate => ATP. P1,P4-Bis(5'-adenosyl)tetraphosphate + H2O <=> ATP + AMP (R00184, EC 3.6.1.61). Catalysed by diadenosine hexaphosphate hydrolase (ATP-forming): SU48_08635.
ATP => 3',5'-Cyclic AMP. ATP <=> 3',5'-Cyclic AMP + Diphosphate (R00089, EC 4.6.1.1). Catalysed by adenylate cyclase: SU48_00735.
Guanine => GMP. GMP + Diphosphate <=> Guanine + 5-Phospho-alpha-D-ribose 1-diphosphate (R01229, EC 2.4.2.22, 2.4.2.8). Catalysed by hypoxanthine phosphoribosyltransferase: SU48_08955; xanthine phosphoribosyltransferase: SU48_11855.
dGTP => dGMP. dGTP + H2O <=> dGMP + Diphosphate (R01855, EC 3.6.1.-). Catalysed by XTP/dITP diphosphohydrolase: SU48_13195.
dGMP <=> Deoxyguanosine. dGMP + H2O <=> Deoxyguanosine + Orthophosphate (R01968, EC 3.1.3.5). Catalysed by 5'-nucleotidase: SU48_06330; 5'/3'-nucleotidase: SU48_01320.
dGMP <=> dGDP. ATP + dGMP <=> ADP + dGDP (R02090, EC 2.7.4.8). Catalysed by guanylate kinase: SU48_02365.
N6-Succino-2-amino-2'-deoxyadenylate => dZMP. N6-Succino-2-amino-2'-deoxyadenylate <=> dZMP + Fumarate (R12851, EC 4.3.2.2). Catalysed by adenylosuccinate lyase: SU48_06950.
dZMP => dZDP. dZMP + ATP <=> dZDP + ADP (R12852, EC 2.7.4.8). Catalysed by guanylate kinase: SU48_02365.
dZDP => dZTP. dZDP + ATP <=> dZTP + ADP (R12853, EC 2.7.4.6). Catalysed by nucleoside-diphosphate kinase: SU48_08515.
Deoxyguanosine <=> Guanine. Deoxyguanosine + Orthophosphate <=> Guanine + 2-Deoxy-D-ribose 1-phosphate (R01969, EC 2.4.2.1). Catalysed by purine-nucleoside phosphorylase: SU48_05305, SU48_08030.
dGTP => Deoxyguanosine. dGTP + H2O <=> Deoxyguanosine + Triphosphate (R01856, EC 3.1.5.1). Catalysed by dGTPase: SU48_11175.
GTP => Guanosine 3'-diphosphate 5'-triphosphate. ATP + GTP <=> AMP + Guanosine 3'-diphosphate 5'-triphosphate (R00429, EC 2.7.6.5). Catalysed by GTP diphosphokinase / guanosine-3',5'-bis(diphosphate) 3'-diphosphatase: SU48_05805.
Guanosine 3'-diphosphate 5'-triphosphate <=> Guanosine 3',5'-bis(diphosphate). Guanosine 3'-diphosphate 5'-triphosphate + H2O <=> Guanosine 3',5'-bis(diphosphate) + Orthophosphate (R03409, EC 3.6.1.11, 3.6.1.40). Catalysed by exopolyphosphatase / guanosine-5'-triphosphate,3'-diphosphate pyrophosphatase: SU48_02705.
Guanosine 3',5'-bis(diphosphate) <=> GDP. Guanosine 3',5'-bis(diphosphate) + H2O <=> GDP + Diphosphate (R00336, EC 3.1.7.2). Catalysed by GTP diphosphokinase / guanosine-3',5'-bis(diphosphate) 3'-diphosphatase: SU48_05805.
GTP => 3',5'-Cyclic GMP. GTP <=> 3',5'-Cyclic GMP + Diphosphate (R00434, EC 4.6.1.1). Catalysed by adenylate cyclase: SU48_00735.
ITP => IDP. ITP + H2O <=> IDP + Orthophosphate (R00719, EC 3.6.1.73). Catalysed by inosine/xanthosine triphosphatase: SU48_07480.
IDP <=> ITP. ATP + IDP <=> ADP + ITP (R00722, EC 2.7.4.6). Catalysed by nucleoside-diphosphate kinase: SU48_08515.
ITP => IMP. ITP + H2O <=> IMP + Diphosphate (R00720, EC 3.6.1.66). Catalysed by XTP/dITP diphosphohydrolase: SU48_13195.
ADP-ribose => D-Ribose 5-phosphate. ADP-ribose + H2O <=> AMP + D-Ribose 5-phosphate (R01054, EC 3.6.1.13, 3.6.1.-). Catalysed by ADP-ribose diphosphatase: SU48_01275, SU48_11180.
alpha-D-Ribose 1-phosphate <=> D-Ribose 5-phosphate (R01057, EC 5.4.2.2, 5.4.2.7). Catalysed by phosphoglucomutase: SU48_11485; phosphopentomutase: SU48_03715.
XTP => Xanthosine 5'-phosphate. XTP + H2O <=> Xanthosine 5'-phosphate + Diphosphate (R02720, EC 3.6.1.66). Catalysed by XTP/dITP diphosphohydrolase: SU48_13195.
dIDP <=> dITP. ATP + dIDP <=> ADP + dITP (R03530, EC 2.7.4.6). Catalysed by nucleoside-diphosphate kinase: SU48_08515.
dITP => 2'-Deoxyinosine 5'-phosphate. dITP + H2O <=> 2'-Deoxyinosine 5'-phosphate + Diphosphate (R03531, EC 3.6.1.66). Catalysed by XTP/dITP diphosphohydrolase: SU48_13195.
2',3'-Cyclic AMP => 3'-AMP. 2',3'-Cyclic AMP + H2O <=> 3'-AMP (R03537, EC 3.1.4.16). Catalysed by 2',3'-cyclic-nucleotide 2'-phosphodiesterase / 3'-nucleotidase: cpdB (SU48_05270); 2',3'-cyclic-nucleotide 2'-phosphodiesterase / phosphoenolpyruvate phosphatase: SU48_08795.
3'-AMP => Adenosine. 3'-AMP + H2O <=> Adenosine + Orthophosphate (R01562, EC 3.1.3.6). Catalysed by 2',3'-cyclic-nucleotide 2'-phosphodiesterase / 3'-nucleotidase: cpdB; 5'/3'-nucleotidase: SU48_01320.
2',3'-Cyclic GMP => Guanosine 3'-phosphate. 2',3'-Cyclic GMP + H2O <=> Guanosine 3'-phosphate (R05135, EC 3.1.4.16). Catalysed by 2',3'-cyclic-nucleotide 2'-phosphodiesterase / 3'-nucleotidase: cpdB; 2',3'-cyclic-nucleotide 2'-phosphodiesterase / phosphoenolpyruvate phosphatase: SU48_08795.
Guanosine 3'-phosphate => Guanosine. Guanosine 3'-phosphate + H2O <=> Guanosine + Orthophosphate (R02148, EC 3.1.3.6). Catalysed by 2',3'-cyclic-nucleotide 2'-phosphodiesterase / 3'-nucleotidase: cpdB; 5'/3'-nucleotidase: SU48_01320.
Sulfate => Adenylyl sulfate. ATP + Sulfate <=> Diphosphate + Adenylyl sulfate (R00529, EC 2.7.7.4). Catalysed by sulfate adenylyltransferase: sat (SU48_09350).
Adenylyl sulfate => 3'-Phosphoadenylyl sulfate. ATP + Adenylyl sulfate <=> ADP + 3'-Phosphoadenylyl sulfate (R00509, EC 2.7.1.25). Catalysed by adenylylsulfate kinase: SU48_09340.

Name of this pathway: Purine metabolism - Deinococcus puniceus
KEGG pathway dpu00230
Class: Metabolism > Nucleotide metabolism

## Modules complete in this genome
De novo purine biosynthesis, PRPP + glutamine => IMP (M00048)
Adenine ribonucleotide biosynthesis, IMP => ADP,ATP (M00049)
Guanine ribonucleotide biosynthesis, IMP => GDP,GTP (M00050)
PRPP biosynthesis, ribose-5P => PRPP (M00005)
